MapMan bin: RNA processing > pre-mRNA splicing > U6-associated LSm accessory ribonucleoprotein complex > component LSm7
Species: Saccharum spontaneum
Database: MapMan bin assignment (PLAZA 5.0)
Identifier: 16.2.3.7
Parent bin: RNA processing > pre-mRNA splicing > U6-associated LSm accessory ribonucleoprotein complex

Genes assigned to this bin (2):
- Sspon.05G0022720-1B
- Sspon.05G0022720-2D
